One subsystem of EMBL GEMs Roseinatronobacter thiooxidans ALG1, a genome-scale metabolic model of Roseinatronobacter thiooxidans ALG1: 4 reactions and 4 genes.
The model file names no subsystems; reactions are grouped by the subsystem or pathway that their identifiers have in BiGG, VMH, KEGG or MetaCyc, so a group may be only a fragment of its pathway.

- Coenzyme A + H2O => 2 H+ + Pantetheine 4'-phosphate + Adenosine 3',5'-bisphosphate in the cytosol. Acyl Carrier Protein Synthase (EC 3.6.1.-), encoded by WP_071470990.1.
- 2 S-Adenosyl-L-methionine + Coproporphyrinogen III + 2 Nicotinamide adenine dinucleotide phosphate - reduced + 2 Ferredoxin (oxidized form 4:2) => 2 CO2 + 2 5'-Deoxyadenosine + 2 H+ + 2 L-Methionine + 2 Nicotinamide adenine dinucleotide phosphate + Protoporphyrinogen IX + 2 Ferredoxin (reduced form 4:2) in the cytosol. Oxygen Independent coproporphyrinogen-III oxidase, encoded by WP_071468079.1.
- 3 Flavin adenine dinucleotide oxidized + Protoporphyrinogen IX => 3 Flavin adenine dinucleotide reduced + Protoporphyrin in the cytosol. Protoporphyrinogen oxidase (anaerobic, FAD), encoded by WP_071471127.1.
- D-4'-Phosphopantothenate + CTP + L-Cysteine => N-((R)-4-Phosphopantothenoyl)-L-cysteine + CDP + H+ + Phosphate in the cytosol. Phosphopantothenate-cysteine ligase (EC 6.3.2.5), encoded by WP_071470329.1.

Subsystem: Vitamins and Cofactor Biosynthesis